Exchange/demand reactions in Haemonchus contortus
Subsystem of L4m_c (haecon-GEM), a genome-scale metabolic model of Haemonchus contortus. It holds 97 reactions.

Boundary reactions, extracellular, enters the system: histidine; isoleucine; leucine; lysine; methionine; phenylalanine; threonine; tryptophan; valine; asparagine; glutamine; tyrosine; arginine; glycine; serine; aspartate; biotin; riboflavin; alpha-tocopherol; gamma-tocopherol; 1-organyl-2-lyso-sn-glycero-3-phosphocholine; calcidiol; AKG; aquacob(III)alamin; bilirubin-bisglucuronoside; deoxyguanosine; nicotinamide; retinoate; UTP; coproporphyrin III; glycogen; ATP; 1,2-diacylglycerol-LD-TAG pool; 2-lysolecithin pool; PE-LD pool; PG-CL pool; PS-LD pool; cholesterol-ester pool; FAD; apoA1; sulfotaurolithocholate; ceramide pool; malonyl-carnitine; O-butanoylcarnitine; ubiquinone; dCMP; ethanolamine-phosphate; PEP; xanthosine-5-phosphate; UDP-glucuronate; sn-glycerol-3-phosphate; O-acetylcarnitine; 3-Methylhistidine; provitamin D3; SAM; methylmalonate; hexanoyl-CoA; linoleic-carnitine; tetrahydrobiopterin; glucuronate; 13-cis-retinoate; 9-cis-retinoate; 5,10-methylene-THF; PI pool.

Boundary reactions, extracellular, both ways: H2O; CO2; proline; Pi; Fe2+; H+; H2S; heme; dihydroneopterin; fatty acid pool; acetaldehyde; adenine; adenosine; bilirubin; L-carnitine; 5-deoxyadenosine; guanine; H2O2; IMP; O2-; ribose; uracil; 6-[(1S,2R)-1,2-dihydroxy-3-triphosphooxypropyl]-7,8-dihydropterin; taurolithocholate; Decanoyl Carnitine; Hexanoyl Carnitine; 3-phospho-D-glycerate; O-propanoylcarnitine; Acetyl-L-Lysine; fumarate; sphingosine; biomass; 1,2-diacylglycerol-LD-PC pool.